D-Amino acid metabolism - Ruficoccus sp. ZRK36
KEGG pathway rufi00470
Organism: Ruficoccus sp. ZRK36 (Prokaryotes > Bacteria > Verrucomicrobiota > Ruficoccus)
The steps and any description are KEGG's general ones. This genome's genes are matched to them by orthology.
Only part of this genome's gene assignments is listed here.
Class: Metabolism > Metabolism of other amino acids

[Reactions]
- D-Ornithine <=> 5-Amino-2-oxopentanoic acid. D-Ornithine + 2-Oxo acid <=> 5-Amino-2-oxopentanoic acid + D-Amino acid (R02459, EC 2.6.1.21). Catalysed by D-alanine transaminase: K0V07_05845.
- D-Arginine <=> 5-Guanidino-2-oxopentanoate. D-Arginine + 2-Oxo acid <=> 5-Guanidino-2-oxopentanoate + D-Amino acid (R02924, EC 2.6.1.21). Catalysed by D-alanine transaminase: K0V07_05845.
- L-Alanine <=> D-Alanine (R00401, EC 5.1.1.1). Catalysed by alanine racemase: alr (K0V07_09060).
- D-Alanine <=> Pyruvate. D-Alanine + 2-Oxoglutarate <=> Pyruvate + D-Glutamate (R01148, EC 2.6.1.21). Catalysed by D-alanine transaminase: K0V07_05845.
- D-Alanine <=> Pyruvate. D-Amino acid + Pyruvate <=> 2-Oxo acid + D-Alanine (R01344, EC 2.6.1.21). Catalysed by D-alanine transaminase: K0V07_05845.
- D-Glutamine => D-Glutamate. D-Glutamine + H2O <=> D-Glutamate + Ammonia (R01579, EC 3.5.1.2). Catalysed by phosphoribosylformylglycinamidine synthase subunit PurQ / glutaminase: purQ (K0V07_15510).
- D-Glutamate => UDP-N-acetylmuramoyl-L-alanyl-D-glutamate. ATP + UDP-N-acetylmuramoyl-L-alanine + D-Glutamate <=> ADP + Orthophosphate + UDP-N-acetylmuramoyl-L-alanyl-D-glutamate (R02783, EC 6.3.2.9). Catalysed by UDP-N-acetylmuramoylalanine--D-glutamate ligase: murD (K0V07_15950).
- D-Phenylalanine <=> Phenylpyruvate. D-Phenylalanine + 2-Oxoglutarate <=> Phenylpyruvate + D-Glutamate (R01582, EC 2.6.1.21). Catalysed by D-alanine transaminase: K0V07_05845.
- LL-2,6-Diaminoheptanedioate <=> meso-2,6-Diaminoheptanedioate (R02735, EC 5.1.1.7). Catalysed by diaminopimelate epimerase: dapF (K0V07_16050).
- D-Lysine => 6-Amino-2-oxohexanoate. D-Lysine + 2-Oxo acid <=> 6-Amino-2-oxohexanoate + D-Amino acid (R02851, EC 2.6.1.21). Catalysed by D-alanine transaminase: K0V07_05845.
